Organism: Microcella alkaliphila JAM-AC0309, genome GCF_002355395.1 (Actinomycetota); 4 of 9 orthologous groups of one pathway present.

- UbiA, 4-hydroxybenzoate polyprenyltransferase (COG0382; EC 2.5.1.39): CPY97_RS00665 (WP_096419947.1, 287 aa)
- UbiH, 2-polyprenyl-6-methoxyphenol hydroxylase (COG0654; EC 1.14.13.240): CPY97_RS06060 (WP_161494088.1, 376 aa)
- AarF, Probable protein kinase of UbiI (COG0661): CPY97_RS03275 (WP_096423306.1, 546 aa)
- UbiG, 2-polyprenyl-6-hydroxyphenol methylase (COG2227; EC 2.1.1.222): CPY97_RS06055 (WP_231924061.1, 220 aa)
Not found in this genome: UbiC (COG3161), UbiD (COG0043), UbiX (COG0163), COQ7 (COG2941), COQ4 (COG5031)

Pathway or system: Ubiquinone biosynthesis.
